Polyketide sugar unit biosynthesis - Gimesia fumaroli
KEGG pathway gfm00523
Organism: Gimesia fumaroli (Prokaryotes > Bacteria > Planctomycetota > Gimesia)
Projected from a reference pathway through KEGG orthologs, so not all of it need apply to this organism.
Class: Metabolism > Metabolism of terpenoids and polyketides

## dTDP-L-Rha biosynthesis, Glc-1P => dTDP-L-Rha (module M00793, complete in this genome)
Step 1: D-Glucose 1-phosphate => dTDP-glucose. dTTP + D-Glucose 1-phosphate <=> Diphosphate + dTDP-glucose (R02328, EC 2.7.7.24). Catalysed by glucose-1-phosphate thymidylyltransferase: rmlA2 (Enr17x_46930).
Step 2: dTDP-glucose => dTDP-4-oxo-6-deoxy-D-glucose. dTDP-glucose <=> dTDP-4-oxo-6-deoxy-D-glucose + H2O (R06513, EC 4.2.1.46). Catalysed by dTDP-glucose 4,6-dehydratase: rfbB_2 (Enr17x_26050).
Step 3: dTDP-4-oxo-6-deoxy-D-glucose <=> dTDP-4-dehydro-beta-L-rhamnose (R06514, EC 5.1.3.13). Catalysed by dTDP-4-dehydrorhamnose 3,5-epimerase: rmlC (Enr17x_37250).
Step 4: dTDP-4-dehydro-beta-L-rhamnose => dTDP-L-rhamnose. dTDP-L-rhamnose + NADP+ <=> dTDP-4-dehydro-beta-L-rhamnose + NADPH + H+ (R02777, EC 1.1.1.133). Catalysed by dTDP-4-dehydrorhamnose reductase: Enr17x_50660, rmlD (Enr17x_51310).

## Modules complete in this genome
dTDP-L-Rha biosynthesis, Glc-1P => dTDP-L-Rha (M00793)
